Predicted complex BUB1-DSN1-KNL1-MIS12 and others
Organism: Homo sapiens
Complex Portal accession: CPX-18561

Components:
NDC80 (Kinetochore protein NDC80 homolog, UniProt O14777)
BUB1 (Mitotic checkpoint serine/threonine-protein kinase BUB1, UniProt O43683)
ZWINT (Outer kinetochore KNL1 complex subunit ZWINT, UniProt O95229)
PMF1 (Polyamine-modulated factor 1, UniProt Q6P1K2)
SUGP1 (SURP and G-patch domain-containing protein 1, UniProt Q8IWZ8)
SPC24 (Kinetochore protein Spc24, UniProt Q8NBT2)
KNL1 (Outer kinetochore KNL1 complex subunit KNL1, UniProt Q8NG31)
NSL1 (Kinetochore-associated protein NSL1 homolog, UniProt Q96IY1)
NUF2 (Kinetochore protein Nuf2, UniProt Q9BZD4)
MIS12 (Protein MIS12 homolog, UniProt Q9H081)
DSN1 (Kinetochore-associated protein DSN1 homolog, UniProt Q9H410)
SPC25 (Kinetochore protein Spc25, UniProt Q9HBM1)

hu.MAP: huMAP3_11940.1
Evidence: machine learning method evidence used in automatic assertion (ECO:0008004)